Organism: Lysinibacter HNR, genome GCF_029760935.1 (Actinomycetota); 5 of 13 orthologous groups of one pathway present.

- GadA, Aspartate 1-decarboxylase (COG0076; EC 4.1.1.11): FrondiHNR_RS00495 (WP_279353301.1, 462 aa), FrondiHNR_RS04895 (WP_279354129.1, 471 aa), FrondiHNR_RS05305 (WP_279354200.1, 463 aa)
- CoaA, Pantothenate kinase (COG1072; EC 2.7.1.33): FrondiHNR_RS09595 (WP_279352552.1, 317 aa)
- CoaBC, Phosphopantothenoylcysteine synthetase (COG0452; EC 4.1.1.36;EC 6.3.2.5): FrondiHNR_RS00355 (WP_279353275.1, 471 aa)
- CoaD, Phosphopantetheine adenylyltransferase (COG0669; EC 2.7.7.3): FrondiHNR_RS05695 (WP_279354274.1, 159 aa)
- CoaE, Dephospho-CoA kinase (COG0237; EC 2.7.1.24): FrondiHNR_RS06665 (WP_279352008.1, 204 aa)
Not found in this genome: PanB (COG0413), PanE (COG1893), PanD (COG0853), PanC (COG0414), aPPS (COG1701), PanK (COG5146), PoK (COG1829), CAB4 (COG1019)

Pathway or system: Pantothenate/CoA biosynthesis.
